698956.3 (emmamglass/bacterialvaginosis_interactions): Glycine, serine and threonine metabolism
Organism: Gardnerella lacydonensis
12 reactions and 12 genes.
The model file names no subsystems; reactions are grouped by the subsystem or pathway that their identifiers have in BiGG, VMH, KEGG or MetaCyc, so a group may be only a fragment of its pathway.
The model names genes by KEGG entries, such as gvh:HMPREF9231_0776. These are probably homologs, not this organism's own genes.

reaction | equation | compartment | EC | gene rule | PMID
L-O-Phosphoserine phosphohydrolase | H2O + phosphoserine → Phosphate + L-Serine | cytosol | 3.1.3.3 | gvh:HMPREF9231_0776 | -
L-Serine Ammonia-Lyase | L-Serine → NH3 + Pyruvate | cytosol | 4.2.1.13, 4.3.1.17, 4.3.1.19 | gvg:HMPREF0421_20456 | -
L-Serine Hydro-Lyase [Adding 1-C-(Indol-3-Yl)Glycerol 3-Phosphate; L-Tryptophan And Glyceraldehyde-3-Phosphate-Forming] | Indoleglycerol phosphate + L-Serine ⇌ L-Tryptophan + H2O + Glyceraldehyde3-phosphate | cytosol | 4.2.1.20 | - | -
Threonine Aldolase | L-Serine + Tetrahydrofolate ⇌ H2O + Glycine + 5-10-Methylenetetrahydrofolate | cytosol | 2.1.2.1 | - | -
Creatine amidinohydrolase | Creatine + H2O → Urea + Sarcosine | cytosol | 3.5.3.3 | bph:Bphy_6284 | -
ATP:L-homoserine O-phosphotransferase | L-Homoserine + ATP → O-Phospho-L-homoserine + ADP + H+ | cytosol | 2.7.1.39 | gvh:HMPREF9231_1240 or gvh:HMPREF9231_1047 | -
O-Phospho-L-homoserine phospho-lyase (adding water) | H2O + O-Phospho-L-homoserine → L-Threonine + Phosphate | cytosol | 4.2.3.1, 4.2.99.2 | gvg:HMPREF0421_20865 | -
R09800 | Ectoine + H2O ⇌ (2S)-2-acetamido-4-aminobutanoate | cytosol | 3.5.4.44 | rsq:Rsph17025_3177 | -
Homoserine Dehydrogenase | NAD + L-Homoserine ⇌ NADH + H+ + L-Aspartate4-semialdehyde | cytosol | 1.1.1.3 | gvg:HMPREF0421_20315 | -
Aspartate-Semialdehyde Dehydrogenase | 4-Phospho-L-aspartate + NADPH + H+ ⇌ L-Aspartate4-semialdehyde + NADP + Phosphate | cytosol | 1.2.1.11 | gvg:HMPREF0421_20040 or kci:CKCE_0405 | -
Homoserine Dehydrogenase | NADP + L-Homoserine ⇌ NADPH + H+ + L-Aspartate4-semialdehyde | cytosol | 1.1.1.3 | gvg:HMPREF0421_20315 | -
Aspartate Kinase | ATP + L-Aspartate ⇌ ADP + 4-Phospho-L-aspartate | cytosol | 2.7.2.4 | blo:BL0493 or gvg:HMPREF0421_20042 | -

Genes: gvh:HMPREF9231_0776, bph:Bphy_6284, gvh:HMPREF9231_1240, gvh:HMPREF9231_1047, rsq:Rsph17025_3177, gvg:HMPREF0421_20040, kci:CKCE_0405, gvg:HMPREF0421_20456, gvg:HMPREF0421_20865, gvg:HMPREF0421_20315, blo:BL0493, gvg:HMPREF0421_20042